L-tryptophan biosynthesis in Kozakia baliensis

Class: Amino-acid biosynthesis. Proteins placed by automatic annotation (unreviewed entries).

Sub-pathway: L-tryptophan from chorismate
Step 1 of 5: anthranilate synthase (EC 4.1.3.27). Genes: trpE (A0U89_06640, A0A1D8UTA0)
  chorismate + L-glutamine = anthranilate + pyruvate + L-glutamate + H(+) [RHEA:21732]
Step 2 of 5: anthranilate phosphoribosyltransferase (EC 2.4.2.18). Genes: trpD (A0U89_06650, A0A1D8UT88)
  N-(5-phospho-beta-D-ribosyl)anthranilate + diphosphate = 5-phospho-alpha-D-ribose 1-diphosphate + anthranilate [RHEA:11768]
Step 3 of 5: phosphoribosylanthranilate isomerase (EC 5.3.1.24). Genes: trpF (A0U89_01695, A0A1D8UQY9)
  N-(5-phospho-beta-D-ribosyl)anthranilate = 1-(2-carboxyphenylamino)-1-deoxy-D-ribulose 5-phosphate [RHEA:21540]
Step 4 of 5: indole-3-glycerol-phosphate synthase (EC 4.1.1.48). Genes: trpC (A0U89_06655, A0A1D8UT68)
  1-(2-carboxyphenylamino)-1-deoxy-D-ribulose 5-phosphate + H(+) = (1S,2R)-1-C-(indol-3-yl)glycerol 3-phosphate + CO2 + H2O [RHEA:23476]
Step 5 of 5: tryptophan synthase (EC 4.2.1.20). Genes: trpB (A0U89_13580, A0A1D8UWC6), trpA (A0U89_13575, A0A1D8UWG4)
  (1S,2R)-1-C-(indol-3-yl)glycerol 3-phosphate + L-serine = D-glyceraldehyde 3-phosphate + L-tryptophan + H2O [RHEA:10532]
